# Cellular respiration > oxidative phosphorylation > NADH dehydrogenase complex > non-core modules > component NduFS6

Organism: Lolium perenne
Source: MapMan bin assignment (PLAZA 5.0)

Genes assigned to this bin (1):
- V3.Lp_chr7_0.1G6844

Identifier: 2.4.1.4.5
Parent bin: Cellular respiration > oxidative phosphorylation > NADH dehydrogenase complex > non-core modules
